Pathway: Fatty acid biosynthesis - Borreliella valaisiana
KEGG pathway bvt00061
Organism: Borreliella valaisiana (Prokaryotes > Bacteria > Spirochaetota > Borreliella)
Derived from the reference map by orthology, which does not show that the pathway is active here.
Class: Metabolism > Lipid metabolism

Reactions
* Hexadecanoic acid => Palmitoyl-CoA. ATP + Hexadecanoic acid + CoA <=> AMP + Palmitoyl-CoA + Diphosphate (R01280, EC 6.2.1.3). Catalysed by long-chain-fatty-acid---CoA ligase: P613_00685, P613_03005.
* Long-chain fatty acid => Long-chain acyl-CoA. ATP + Long-chain fatty acid + CoA <=> AMP + Diphosphate + Long-chain acyl-CoA (R00390, EC 6.2.1.3). Catalysed by long-chain-fatty-acid---CoA ligase: P613_00685, P613_03005.

Other genes on the map
* P613_03595: acyl carrier protein [K02078]

Modules complete in this genome
* beta-Oxidation, acyl-CoA synthesis (M00086)
